Organism: Amborella trichopoda
Source: MapMan bin assignment (PLAZA 5.0)

Genes assigned to this bin (1):
- ATR0751G112

MapMan bin: Cellular respiration > oxidative phosphorylation > cytochrome c oxidase complex > accessory assembly components > component COX15
Identifier: 2.4.5.2.3
Parent bin: Cellular respiration > oxidative phosphorylation > cytochrome c oxidase complex > accessory assembly components
